Organism: Paralteromonas sediminis. Proteins placed by automatic annotation (unreviewed entries).

Member: tRNA (guanine(46)-N(7))-methyltransferase (EC 2.1.1.33). Genes: trmB (DRW07_15495, A0A3N5Z8H0)
  guanosine(46) in tRNA + S-adenosyl-L-methionine = N(7)-methylguanosine(46) in tRNA + S-adenosyl-L-homocysteine [RHEA:42708]

Pathway: N(7)-methylguanine-tRNA biosynthesis (trna modification) in Paralteromonas sediminis.
